Endocytosis - Cronobacter malonaticus LMG 23826
KEGG pathway cmj04144
Organism: Cronobacter malonaticus LMG 23826 (Prokaryotes > Bacteria > Enterobacteria > Cronobacter)
Derived from the reference map by orthology, which does not show that the pathway is active here.
Class: Cellular Processes > Transport and catabolism

## Genes
* AFK66_022365: phospholipase
